Peroxisome - Bifidobacterium subtile
KEGG pathway bsue04146
Organism: Bifidobacterium subtile (Prokaryotes > Bacteria > Actinomycetota > Bifidobacterium)
The steps and any description are KEGG's general ones. This genome's genes are matched to them by orthology.
Class: Cellular Processes > Transport and catabolism

## Genes
BS3272_04490: AMP-binding protein [K01897; EC 6.2.1.3]
BS3272_04990: AMP-binding protein [K01897; EC 6.2.1.3]
BS3272_05020: long-chain fatty acid--CoA ligase [K01897; EC 6.2.1.3]
BS3272_06085: AMP-binding protein [K01897; EC 6.2.1.3]
nudC (BS3272_07800): NAD(+) diphosphatase [K03426; EC 3.6.1.22]
mvk (BS3272_10195): mevalonate kinase [K00869; EC 2.7.1.36]
BS3272_05005: NADP-dependent isocitrate dehydrogenase [K00031; EC 1.1.1.42]
BS3272_04500: superoxide dismutase [K04564; EC 1.15.1.1]
